L-methionine biosynthesis via de novo pathway in Isosphaera pallida ATCC 43644

Class: Amino-acid biosynthesis. Proteins placed by automatic annotation (unreviewed entries).

Sub-pathway: L-homoserine from L-aspartate
Step 1 of 3: aspartate kinase (EC 2.7.2.4). Genes: Isop_0584 (E8R059)
  L-aspartate + ATP = 4-phospho-L-aspartate + ADP [RHEA:23776]
Step 2 of 3: aspartate-semialdehyde dehydrogenase (EC 1.2.1.11). Genes: asd (Isop_0149, E8R651)
  L-aspartate 4-semialdehyde + phosphate + NADP(+) = 4-phospho-L-aspartate + NADPH + H(+) [RHEA:24284]
Step 3 of 3: homoserine dehydrogenase (EC 1.1.1.3). Genes: Isop_0683 (E8R168)
  L-homoserine + NADP(+) = L-aspartate 4-semialdehyde + NADPH + H(+) [RHEA:15761]

Sub-pathway: L-methionine from L-homocysteine (MetH route)
Step 1 of 1: methionine synthase (EC 2.1.1.13). Genes: Isop_0668 (E8R0S5)
  (6S)-5-methyl-5,6,7,8-tetrahydrofolate + L-homocysteine = (6S)-5,6,7,8-tetrahydrofolate + L-methionine [RHEA:11172]
